DNA replication in Acinetobacter silvestris

Class: Genetic information processing. Proteins placed by automatic annotation (unreviewed entries).

Member: ribonucleoside-diphosphate reductase (EC 1.17.4.1). Genes: B9T28_11585 (A0A1Y3CG03)
  a 2'-deoxyribonucleoside 5'-diphosphate + [thioredoxin]-disulfide + H2O = a ribonucleoside 5'-diphosphate + [thioredoxin]-dithiol [RHEA:23252]
Other members. Genes: B9T28_11575 (A0A1Y3CCP7)
